L-serine biosynthesis in Secundilactobacillus silagincola

Class: Amino-acid biosynthesis. Proteins placed by automatic annotation (unreviewed entries).

Sub-pathway: L-serine from 3-phospho-D-glycerate
Step 1 of 3: phosphoglycerate dehydrogenase (EC 1.1.1.95); 2-oxoglutarate reductase (EC 1.1.1.399). Genes: serA (IWT5_00469, A0A1Z5H4G3)
  (2R)-3-phosphoglycerate + NAD(+) = 3-phosphooxypyruvate + NADH + H(+) [RHEA:12641]
  (R)-2-hydroxyglutarate + NAD(+) = 2-oxoglutarate + NADH + H(+) [RHEA:49612]
Step 2 of 3: phosphoserine transaminase (EC 2.6.1.52). Genes: serC (IWT5_00470, A0A1Z5H4H6)
  O-phospho-L-serine + 2-oxoglutarate = 3-phosphooxypyruvate + L-glutamate [RHEA:14329]
  4-(phosphooxy)-L-threonine + 2-oxoglutarate = (R)-3-hydroxy-2-oxo-4-phosphooxybutanoate + L-glutamate [RHEA:16573]
